Organism: Cenchrus purpureus
Source: MapMan bin assignment (PLAZA 5.0)

Genes assigned to this bin (1):
- GWHGAORA042506

MapMan bin: Cell wall organisation > cell wall proteins > hydroxyproline-rich glycoprotein activities > arabinogalactan-protein activities > lysine-rich arabinogalactan protein
Identifier: 21.4.1.1.2
Parent bin: Cell wall organisation > cell wall proteins > hydroxyproline-rich glycoprotein activities > arabinogalactan-protein activities
